Organism: Velazquezella soli. Proteins placed by automatic annotation (unreviewed entries).

Member: enoyl-[acyl-carrier-protein] reductase (NADH) (EC 1.3.1.9). Genes: F4695_001524 (A0A7X0JK68), F4695_000858 (A0A7X0MQQ8)
  a 2,3-saturated acyl-[ACP] + NAD(+) = a (2E)-enoyl-[ACP] + NADH + H(+) [RHEA:10240]
Member: beta-ketoacyl-[acyl-carrier-protein] synthase III (EC 2.3.1.180). Genes: fabH (F4695_002642, A0A7X0MTI1)
  malonyl-[ACP] + acetyl-CoA + H(+) = 3-oxobutanoyl-[ACP] + CO2 + CoA [RHEA:12080]
Member: 3-hydroxyacyl-[acyl-carrier-protein] dehydratase (EC 4.2.1.59); trans-2-decenoyl-[acyl-carrier-protein] isomerase (EC 5.3.3.14). Genes: fabA (F4695_001522, A0A7X0MSG0)
  a (3R)-hydroxyacyl-[ACP] = a (2E)-enoyl-[ACP] + H2O [RHEA:13097]
  (3R)-hydroxydecanoyl-[ACP] = (2E)-decenoyl-[ACP] + H2O [RHEA:41860]
  (2E)-decenoyl-[ACP] = (3Z)-decenoyl-[ACP] [RHEA:23568]
Member: 3-oxoacyl-[acyl-carrier-protein] reductase (EC 1.1.1.100). Genes: F4695_002564 (A0A7X0MRS5)
  a (3R)-hydroxyacyl-[ACP] + NADP(+) = a 3-oxoacyl-[ACP] + NADPH + H(+) [RHEA:17397]
Member: beta-ketoacyl-[acyl-carrier-protein] synthase I (EC 2.3.1.41); beta-ketoacyl-[acyl-carrier-protein] synthase II (EC 2.3.1.179). Genes: F4695_002566 (A0A7X0MS14)
  a fatty acyl-[ACP] + malonyl-[ACP] + H(+) = a 3-oxoacyl-[ACP] + holo-[ACP] + CO2 [RHEA:22836]
  (9Z)-hexadecenoyl-[ACP] + malonyl-[ACP] + H(+) = 3-oxo-(11Z)-octadecenoyl-[ACP] + holo-[ACP] + CO2 [RHEA:55040]
Other members. Genes: F4695_002741 (A0A7X0JKM0), acpP (F4695_002565, A0A7X0MU83)

Pathway: fatty acid biosynthesis (lipid metabolism) in Velazquezella soli.
